Organism: Arabidopsis thaliana
Source: MapMan bin assignment (PLAZA 5.0)

Genes assigned to this bin (1):
- SWAP70 (Pleckstrin homology (PH) domain-containing protein)

MapMan bin: Multi-process regulation > Rop-GTPase regulatory system > RopGEF guanine nucleotide exchange factor activities > exchange factor (SWAP70)
Identifier: 27.4.3.3
Parent bin: Multi-process regulation > Rop-GTPase regulatory system > RopGEF guanine nucleotide exchange factor activities
